Pathway: Styrene degradation - Deinococcus maricopensis
KEGG pathway dmr00643
Organism: Deinococcus maricopensis (Prokaryotes > Bacteria > Deinococcota > Deinococcus)
Projected from a reference pathway through KEGG orthologs, so not all of it need apply to this organism.
Class: Metabolism > Xenobiotics biodegradation and metabolism

Reactions:
- Acrylamide => Acrylic acid. Acrylic acid + Ammonia <=> Acrylamide + H2O (R05551, EC 3.5.1.4). Catalysed by amidase: Deima_2011, Deima_0309.
- 3-Vinylcatechol => 2-Hydroxy-6-oxoocta-2,4,7-trienoate. 3-Vinylcatechol + Oxygen <=> 2-Hydroxy-6-oxoocta-2,4,7-trienoate (R05404, EC 1.13.11.2). Catalysed by catechol 2,3-dioxygenase: Deima_0323.
- 2-Phenylacetamide => Phenylacetic acid. 2-Phenylacetamide + H2O <=> Phenylacetic acid + Ammonia (R02540, EC 3.5.1.4). Catalysed by amidase: Deima_2011, Deima_0309.
